A KEGG organism pathway
Organism: Pseudorhizobium flavum (Prokaryotes > Bacteria > Alphaproteobacteria > Pseudorhizobium)
The steps and any description are KEGG's general ones. This genome's genes are matched to them by orthology.
Only part of this genome's gene assignments is listed here.

Genes
- rplM (RFYW14_01411): large subunit ribosomal protein L13 [K02871]
- rplN (RFYW14_01548): large subunit ribosomal protein L14 [K02874]
- rplP (RFYW14_01545): large subunit ribosomal protein L16 [K02878]
- rplR (RFYW14_01554): large subunit ribosomal protein L18 [K02881]
- rplT (RFYW14_00210): large subunit ribosomal protein L20 [K02887]
- RFYW14_01543: 50S ribosomal protein L22 [K02890]
- RFYW14_01549: 50S ribosomal protein L24 [K02895]
- RFYW14_02367: 50S ribosomal protein L25 [K02897]
- rpmE (RFYW14_02743): large subunit ribosomal protein L31 [K02909]
- rpmF (RFYW14_03498): large subunit ribosomal protein L32 [K02911]
- rpmI (RFYW14_00209): large subunit ribosomal protein L35 [K02916]
- RFYW14_02758: 50S ribosomal protein L36 [K02919]
- rplD (RFYW14_01539): large subunit ribosomal protein L4 [K02926]
- rplL (RFYW14_01528): large subunit ribosomal protein L7/L12 [K02935]
- RFYW14_00044: 30S ribosomal protein S1 [K02945]
- rpsJ (RFYW14_01537): small subunit ribosomal protein S10 [K02946]
- rpsK (RFYW14_01561): small subunit ribosomal protein S11 [K02948]
- rpsL (RFYW14_01533): small subunit ribosomal protein S12 [K02950]
- rpsM (RFYW14_01560): small subunit ribosomal protein S13 [K02952]
- RFYW14_03990: 30S ribosomal protein S15 [K02956]
- rpsS (RFYW14_01542): small subunit ribosomal protein S19 [K02965]
- rpsT (RFYW14_00279): small subunit ribosomal protein S20 [K02968]
- RFYW14_01289: 30S ribosomal protein S6 [K02990]
- rpsG (RFYW14_01534): small subunit ribosomal protein S7 [K02992]
- rpsH (RFYW14_01552): small subunit ribosomal protein S8 [K02994]

Name of this pathway: Ribosome - Pseudorhizobium flavum
KEGG pathway rfv03010
Class: Genetic Information Processing > Translation
